Organism: Meinhardsimonia xiamenensis. Proteins placed by automatic annotation (unreviewed entries).

Sub-pathway: (S)-dihydroorotate from bicarbonate
Step 1 of 3: carbamoyl-phosphate synthase (glutamine-hydrolyzing) (EC 6.3.5.5); glutaminase (EC 3.5.1.2). Genes: carA (SAMN05216257_103339, A0A1G9D3Z8)
  hydrogencarbonate + L-glutamine + 2 ATP + H2O = carbamoyl phosphate + L-glutamate + 2 ADP + phosphate + 2 H(+) [RHEA:18633]
  L-glutamine + H2O = L-glutamate + NH4(+) [RHEA:15889]
Step 1 of 3: carbamoyl-phosphate synthase (glutamine-hydrolyzing) (EC 6.3.5.5); carbamoyl-phosphate synthase (ammonia) (EC 6.3.4.16). Genes: carB (SAMN05216257_104355, A0A1G9EKC4)
  hydrogencarbonate + L-glutamine + 2 ATP + H2O = carbamoyl phosphate + L-glutamate + 2 ADP + phosphate + 2 H(+) [RHEA:18633]
  hydrogencarbonate + NH4(+) + 2 ATP = carbamoyl phosphate + 2 ADP + phosphate + 2 H(+) [RHEA:18029]
Step 2 of 3: aspartate carbamoyltransferase (EC 2.1.3.2). Genes: pyrB (SAMN05216257_10270, A0A1G9AE48)
  carbamoyl phosphate + L-aspartate = N-carbamoyl-L-aspartate + phosphate + H(+) [RHEA:20013]
Step 3 of 3: dihydroorotase (EC 3.5.2.3). Genes: pyrC (SAMN05216257_105230, A0A1G9FK17)
  (S)-dihydroorotate + H2O = N-carbamoyl-L-aspartate + H(+) [RHEA:24296]

Sub-pathway: orotate from (S)-dihydroorotate (quinone route)
Step 1 of 1: dihydroorotate dehydrogenase (quinone) (EC 1.3.5.2). Genes: pyrD (SAMN05216257_102294, A0A1G9AVR5)
  (S)-dihydroorotate + a quinone = orotate + a quinol [RHEA:30187]

Sub-pathway: UMP from orotate
Step 1 of 2: orotate phosphoribosyltransferase (EC 2.4.2.10). Genes: pyrE (SAMN05216257_105229, A0A1G9FK46)
  orotidine 5'-phosphate + diphosphate = orotate + 5-phospho-alpha-D-ribose 1-diphosphate [RHEA:10380]
Step 2 of 2: orotidine-5'-phosphate decarboxylase (EC 4.1.1.23). Genes: pyrF (SAMN05216257_10111, A0A1G8XPH8)
  orotidine 5'-phosphate + H(+) = UMP + CO2 [RHEA:11596]

Pathway: UMP biosynthesis via de novo pathway (pyrimidine metabolism) in Meinhardsimonia xiamenensis.
